One subsystem of EMBL GEMs Altererythrobacter atlanticus 26DY36, a genome-scale metabolic model of Altererythrobacter atlanticus 26DY36: 36 reactions and 25 genes.
The model file names no subsystems; reactions are grouped by the subsystem or pathway that their identifiers have in BiGG, VMH, KEGG or MetaCyc, so a group may be only a fragment of its pathway.

1. Arsenate reductase, EC 1.20.4.1
   Arsenate + 2 Reduced glutathione → Arsenite + Oxidized glutathione + H2O  (cytosol)
   Genes: WP_046903356.1

2. Calcium / sodium antiporter (1:1)
   Calcium [cytosol] + Sodium [periplasm] ⇌ Sodium [cytosol] + Calcium [periplasm]
   Genes: WP_046903256.1 or WP_046904244.1

3. Chloride transport out via proton antiport (2:1) (periplasm)
   H+ [cytosol] + 2 Chloride [periplasm] → 2 Chloride [cytosol] + H+ [periplasm]

4. Cobalt (Co+2) ABC transporter (periplasm)
   ATP [cytosol] + Co2+ [cytosol] + H2O [cytosol] → ADP [cytosol] + H+ [cytosol] + Phosphate [cytosol] + Co2+ [periplasm]
   Genes: WP_046903659.1

5. Cobalt (Co+2) transport out via proton antiport (periplasm)
   Co2+ [cytosol] + H+ [periplasm] → H+ [cytosol] + Co2+ [periplasm]
   Genes: WP_046903306.1 or WP_046903955.1

6. Cuprous Oxidase (Cu+1), EC 1.16.3
   4 Cu+ + 4 H+ + O2 → 4 Cu2+ + 2 H2O  (periplasm)
   Genes: WP_046903035.1 or WP_046904108.1 or WP_046904128.1

7. Copper (Cu+2) ABC transporter (periplasm), EC 3.6.3.4
   ATP [cytosol] + Cu2+ [cytosol] + H2O [cytosol] → ADP [cytosol] + H+ [cytosol] + Phosphate [cytosol] + Cu2+ [periplasm]
   Genes: WP_046903659.1 or WP_046904116.1

8. Fe-enterobactin transport via ABC system (periplasm), EC 3.6.3.34
   ATP [cytosol] + H2O [cytosol] + Fe-enterobactin [periplasm] → ADP [cytosol] + Fe-enterobactin [cytosol] + H+ [cytosol] + Phosphate [cytosol]

9. Fe-enterobactin reduction (Fe(III)-unloading)
   2 Fe-enterobactin + Reduced FMN → 2 Enterochelin + 2 Fe2+ + FMN + 2 H+  (cytosol)

10. Iron (Fe+2) transport out via proton antiport (periplasm)
   Fe2+ [cytosol] + H+ [periplasm] → H+ [cytosol] + Fe2+ [periplasm]
   Genes: WP_046903955.1

11. Iron (II) transport via ABC system (periplasm)
   ATP [cytosol] + H2O [cytosol] + Fe2+ [periplasm] → ADP [cytosol] + Fe2+ [cytosol] + H+ [cytosol] + Phosphate [cytosol]
   Genes: WP_046903203.1 or WP_082347768.1

12. Ferroxidase, EC 1.16.3.1
   4 Fe2+ + 4 H+ + O2 → 4 Fe3+ + 2 H2O  (periplasm)
   Genes: WP_046903035.1 or WP_046904108.1 or WP_046904128.1

13. Enterochelin transport (secretion periplasm)
   Enterochelin [periplasm] + H+ [periplasm] → H+ [cytosol] + Enterochelin [extracellular space]
   Genes: WP_046905099.1

14. Mercury (Hg+2) ABC transporter (periplasm)
   ATP [cytosol] + H2O [cytosol] + Hg2+ [cytosol] → ADP [cytosol] + H+ [cytosol] + Phosphate [cytosol] + Hg2+ [periplasm]
   Genes: WP_046903659.1

15. Mercury (Hg+2) transport out via proton antiport (periplasm)
   Hg2+ [cytosol] + H+ [periplasm] → H+ [cytosol] + Hg2+ [periplasm]
   Genes: WP_046903955.1

16. Magnesium (Mg+2) ABC transporter (ubtake, periplasm), EC 3.6.3.2
   ATP [cytosol] + H2O [cytosol] + Magnesium [periplasm] → ADP [cytosol] + H+ [cytosol] + Magnesium [cytosol] + Phosphate [cytosol]
   Genes: WP_046904418.1 or WP_046905298.1

17. Manganese (Mn+2) transport out via proton antiport (periplasm)
   Mn2+ [cytosol] + H+ [periplasm] → H+ [cytosol] + Mn2+ [periplasm]
   Genes: WP_046903306.1 or WP_046903955.1

18. Molybdate transport via ABC system (periplasm), EC 3.6.3.29
   ATP [cytosol] + H2O [cytosol] + Molybdate [periplasm] → ADP [cytosol] + H+ [cytosol] + Molybdate [cytosol] + Phosphate [cytosol]
   Genes: WP_046903392.1 and WP_046903393.1 and WP_053833671.1

19. Sodium transport out via proton antiport (cytoplasm to periplasm)
   Sodium [cytosol] + H+ [periplasm] → H+ [cytosol] + Sodium [periplasm]
   Genes: WP_046903986.1 or WP_046904449.1

20. Ammonia reversible transport (periplasm)
   Ammonium [periplasm] ⇌ Ammonium [cytosol]
   Genes: none (spontaneous)

21. O2 transport via diffusion (periplasm)
   O2 [periplasm] ⇌ O2 [cytosol]
   Genes: none (spontaneous)

22. Salmochelin S4 Fe III transport via ABC system periplasm
   ATP [cytosol] + H2O [cytosol] + Salmochelin-S4-Fe-III [periplasm] → ADP [cytosol] + H+ [cytosol] + Phosphate [cytosol] + Salmochelin-S4-Fe-III [cytosol]

23. Salmochelin S4 Fe III reduction Fe III unloading
   FADH2 + 2 Salmochelin-S4-Fe-III → FAD + 2 Fe2+ + 2 H+ + 2 Salmochelin-S4  (cytosol)

24. Salmochelin S4 transport secretion periplasm
   H+ [periplasm] + Salmochelin-S4 [periplasm] → H+ [cytosol] + Salmochelin-S4 [extracellular space]

25. Sulfate transport in via proton symport (periplasm to cytoplasm)
   H+ [periplasm] + Sulfate [periplasm] → H+ [cytosol] + Sulfate [cytosol]
   Genes: WP_046903934.1

26. Sulfate transport via ABC system (periplasm), EC 3.6.3.25
   ATP [cytosol] + H2O [cytosol] + Sulfate [periplasm] → ADP [cytosol] + H+ [cytosol] + Phosphate [cytosol] + Sulfate [cytosol]
   Genes: WP_046903392.1 and WP_046903393.1 and WP_053833671.1

27. Zinc (Zn+2) ABC transporter, efflux (periplasm), EC 3.6.3.5
   ATP [cytosol] + H2O [cytosol] + Zinc [cytosol] → ADP [cytosol] + H+ [cytosol] + Phosphate [cytosol] + Zinc [periplasm]
   Genes: WP_046903659.1

28. Zinc (Zn+2) transport out via proton antiport (periplasm)
   Zinc [cytosol] + H+ [periplasm] → H+ [cytosol] + Zinc [periplasm]
   Genes: WP_046903306.1 or WP_046903955.1

29. Cadmium (Cd+2) ABC transporter (periplasm), EC 3.6.3.46
   ATP [cytosol] + Cadmium [cytosol] + H2O [cytosol] → ADP [cytosol] + H+ [cytosol] + Phosphate [cytosol] + Cadmium [periplasm]
   Genes: WP_046903659.1

30. Cadmium (+2) transport in via permease (no H+)
   Cadmium [periplasm] → Cadmium [cytosol]

31. Cadmium (Cd+2) transport out via proton antiport (periplasm)
   Cadmium [cytosol] + H+ [periplasm] → H+ [cytosol] + Cadmium [periplasm]
   Genes: WP_046903306.1 or WP_046903955.1

32. Potassium transport in via proton symport (periplasm)
   H+ [periplasm] + Potassium [periplasm] → H+ [cytosol] + Potassium [cytosol]
   Genes: WP_046902812.1

33. Potassium transport out via proton antiport (periplasm)
   Potassium [cytosol] + H+ [periplasm] → H+ [cytosol] + Potassium [periplasm]
   Genes: WP_046902311.1 or WP_046903336.1 or WP_046903416.1 or WP_046904449.1

34. Nickle (Ni+2) ABC transporter (periplasm), EC 3.6.3.24
   ATP [cytosol] + H2O [cytosol] + Nickel [cytosol] → ADP [cytosol] + H+ [cytosol] + Phosphate [cytosol] + Nickel [periplasm]
   Genes: WP_046903659.1

35. Nickel (+2) transport in via permease (no H+)
   Nickel [periplasm] → Nickel [cytosol]

36. Nickle (Ni+2) transport out via proton antiport (periplasm)
   Nickel [cytosol] + H+ [periplasm] → H+ [cytosol] + Nickel [periplasm]
   Genes: WP_046903306.1 or WP_046903955.1

Subsystem: Inorganic Ion Transport and Metabolism